One subsystem of 1987584.7 (emmamglass/ProbioticsAndWomensHealth), a genome-scale metabolic model of Shewanella carassii: 7 reactions and 6 genes.
The model file names no subsystems; reactions are grouped by the subsystem or pathway that their identifiers have in BiGG, VMH, KEGG or MetaCyc, so a group may be only a fragment of its pathway.
The model names genes by KEGG entries, such as mtai:Mtai_v1c03880. These are probably homologs, not this organism's own genes.

- 5-Fluoromuconolactone + H2O ⇌ F- + 2 H+ + Maleylacetate in the cytosol. 5-fluoromuconolactone lactonohydrolase (EC 3.1.1.45), encoded by mtai:Mtai_v1c03880 or calt:Cal6303_1875 or bop:AXW83_24190 or salg:BS332_03235 or mets:DK389_03810.
- 4-Fluoromuconolactone + H2O ⇌ 2 H+ + F- + Maleylacetate in the cytosol. 4-fluoromuconolactone lactonohydrolase (EC 3.1.1.45), encoded by mtai:Mtai_v1c03880 or calt:Cal6303_1875 or bop:AXW83_24190 or salg:BS332_03235 or mets:DK389_03810.
- 4-Fluorobenzoate + NADH + O2 + H+ ⇌ 4-Fluorocyclohexadiene-cis,cis-1,2-diol-1-carboxylate + NAD in the cytosol. 4-fluorobenzoate,NADH:oxygen oxidoreductase (1,2-hydroxylating) (EC 1.14.12.10), encoded by pspw:BJG93_32095.
- 2-Fluorobenzoate + NADH + O2 + H+ ⇌ 2-Fluorocyclohexadiene-cis,cis-1,2-diol-1-carboxylate + NAD in the cytosol. 2-fluorobenzoate,NADH:oxygen oxidoreductase (1,2-hydroxylating) (EC 1.14.12.10), encoded by pspw:BJG93_32095.
- 3-Fluorobenzoate + NADH + O2 + H+ ⇌ 3-Fluorocyclohexadiene-cis,cis-1,2-diol-1-carboxylate + NAD in the cytosol. 3-fluorobenzoate,NADH:oxygen oxidoreductase (1,2-hydroxylating) (EC 1.14.12.10), encoded by pspw:BJG93_32095.
- NADH + O2 + H+ + 2-Fluorobenzoate ⇌ 6-Fluorocyclohexadiene-cis,cis-1,2-diol-1-carboxylate + NAD in the cytosol. 2-fluorobenzoate,NADH:oxygen oxidoreductase (1,2-hydroxylating) (EC 1.14.12.10), encoded by pspw:BJG93_32095.
- NADH + O2 + H+ + 3-Fluorobenzoate ⇌ 5-Fluorocyclohexadiene-cis,cis-1,2-diol-1-carboxylate + NAD in the cytosol. 3-fluorobenzoate,NADH:oxygen oxidoreductase (1,2-hydroxylating) (EC 1.14.12.10), encoded by pspw:BJG93_32095.

Genes: mtai:Mtai_v1c03880, calt:Cal6303_1875, bop:AXW83_24190, salg:BS332_03235, mets:DK389_03810, pspw:BJG93_32095

Subsystem: Fluorobenzoate degradation